Oxidative phosphorylation in Salvator merianae

Class: Energy metabolism. Proteins placed by automatic annotation (unreviewed entries).

Other members. Genes: ENSSMRG00000000363.1 (A0A8D0AY03), ENSSMRG00000006417.1 (A0A8D0BGQ5), ENSSMRG00000007352.1 (A0A8D0BPN2), ENSSMRG00000006608.1 (A0A8D0DJ95), COX6A1 (A0A8D0DLN5), ENSSMRG00000010215.1 (A0A8D0DPM1), ENSSMRG00000019522.1 (A0A8D0E2C0)
